L-tryptophan biosynthesis in Methylovirgula ligni

Class: Amino-acid biosynthesis. Proteins placed by automatic annotation (unreviewed entries).

Sub-pathway: L-tryptophan from chorismate
Step 1 of 5: anthranilate synthase (EC 4.1.3.27). Genes: trpE (DES32_1824, A0A3D9YZN3)
  chorismate + L-glutamine = anthranilate + pyruvate + L-glutamate + H(+) [RHEA:21732]
Step 2 of 5: anthranilate phosphoribosyltransferase (EC 2.4.2.18). Genes: trpD (DES32_1820, A0A3D9Z252)
  N-(5-phospho-beta-D-ribosyl)anthranilate + diphosphate = 5-phospho-alpha-D-ribose 1-diphosphate + anthranilate [RHEA:11768]
Step 3 of 5: phosphoribosylanthranilate isomerase (EC 5.3.1.24). Genes: trpF (DES32_2569, A0A3D9YVG1)
  N-(5-phospho-beta-D-ribosyl)anthranilate = 1-(2-carboxyphenylamino)-1-deoxy-D-ribulose 5-phosphate [RHEA:21540]
Step 4 of 5: indole-3-glycerol-phosphate synthase (EC 4.1.1.48). Genes: DES32_3016 (A0A3D9YNK5), trpC (DES32_1819, A0A3D9YZU9)
  1-(2-carboxyphenylamino)-1-deoxy-D-ribulose 5-phosphate + H(+) = (1S,2R)-1-C-(indol-3-yl)glycerol 3-phosphate + CO2 + H2O [RHEA:23476]
Step 5 of 5: tryptophan synthase (EC 4.2.1.20). Genes: trpB (DES32_2568, A0A3D9YVG8), trpA (DES32_2567, A0A3D9YY45)
  (1S,2R)-1-C-(indol-3-yl)glycerol 3-phosphate + L-serine = D-glyceraldehyde 3-phosphate + L-tryptophan + H2O [RHEA:10532]
